Organism: Lactuca sativa
Source: MapMan bin assignment (PLAZA 5.0)

Genes assigned to this bin (12):
Lsat_1_v5_gn_7_23581, Lsat_1_v5_gn_5_129180, Lsat_1_v5_gn_1_106620, Lsat_1_v5_gn_7_103000, Lsat_1_v5_gn_7_102981, Lsat_1_v5_gn_8_137540, Lsat_1_v5_gn_5_128980, Lsat_1_v5_gn_7_23561, Lsat_1_v5_gn_5_129040, Lsat_1_v5_gn_7_23661, Lsat_1_v5_gn_5_129021, Lsat_1_v5_gn_9_99061

MapMan bin: Solute transport > carrier-mediated transport > CDF superfamily > CaCA family > cation exchanger (NCL/EF-CAX)
Identifier: 24.2.9.1.4
Parent bin: Solute transport > carrier-mediated transport > CDF superfamily > CaCA family
